Organism: Triticum turgidum
Source: MapMan bin assignment (PLAZA 5.0)

Component (7):
TRITD2Av1G063870, TRITD2Bv1G078820, TRITD4Av1G023790, TRITD4Av1G188370, TRITD4Bv1G146720, TRITD5Av1G209430, TRITD5Bv1G205940

Component (16):
TRITD3Bv1G186730, TRITD6Av1G049080, TRITD1Av1G164280, TRITD5Av1G212620, TRITD7Av1G248110, TRITD7Bv1G196280, TRITD6Bv1G061520, TRITD4Bv1G004500, TRITD3Av1G206030, TRITD1Bv1G150100, TRITD1Bv1G174250, TRITD1Av1G185690, TRITD4Bv1G200610, TRITD5Bv1G208600, TRITD5Av1G251070, TRITD4Av1G201530

MapMan bin: Cytoskeleton organisation > microtubular network > alpha-beta-Tubulin heterodimer
Identifier: 20.1.1
Parent bin: Cytoskeleton organisation > microtubular network
Child terms with annotated genes: Cytoskeleton organisation > microtubular network > alpha-beta-Tubulin heterodimer > component alpha-Tubulin (7); Cytoskeleton organisation > microtubular network > alpha-beta-Tubulin heterodimer > component beta-Tubulin (16)
